Lipoprotein biosynthesis (diacylglyceryl transfer) in Brumimicrobium aurantiacum

Class: Protein modification. Proteins placed by automatic annotation (unreviewed entries).

Member: phosphatidylglycerol--prolipoprotein diacylglyceryl transferase (EC 2.5.1.145). Genes: lgt (DXU93_08105, A0A3E1EY74)
  L-cysteinyl-[prolipoprotein] + a 1,2-diacyl-sn-glycero-3-phospho-(1'-sn-glycerol) = an S-1,2-diacyl-sn-glyceryl-L-cysteinyl-[prolipoprotein] + sn-glycerol 1-phosphate + H(+) [RHEA:56712]
